XMP biosynthesis via de novo pathway in Marinobacter fuscus

Class: Purine metabolism. Proteins placed by automatic annotation (unreviewed entries).

Sub-pathway: XMP from IMP
Step 1 of 1: IMP dehydrogenase (EC 1.1.1.205). Genes: guaB (C7H09_18060, A0A2T1K5Y3)
  IMP + NAD(+) + H2O = XMP + NADH + H(+) [RHEA:11708]
